Organism: Capsicum annuum
Source: MapMan bin assignment (PLAZA 5.0)

Genes assigned to this bin (2):
- CAN.G363.25
- CAN.G734.3

MapMan bin: Secondary metabolism > phenolics > flavonoid biosynthesis > flavonols > flavonol synthase
Identifier: 9.2.2.6.1
Parent bin: Secondary metabolism > phenolics > flavonoid biosynthesis > flavonols
